Pathway: Naphthalene degradation - Janthinobacterium agaricidamnosum
KEGG pathway jag00626
Organism: Janthinobacterium agaricidamnosum (Prokaryotes > Bacteria > Betaproteobacteria > Janthinobacterium)
The steps and any description are KEGG's general ones. This genome's genes are matched to them by orthology.
Class: Metabolism > Xenobiotics biodegradation and metabolism

## Reactions
  1-Hydroxymethylnaphthalene => 1-Naphthaldehyde. 1-Hydroxymethylnaphthalene + NAD+ <=> 1-Naphthaldehyde + NADH + H+ (R06917, EC 1.1.1.1). Catalysed by S-(hydroxymethyl)glutathione dehydrogenase / alcohol dehydrogenase: GJA_4575.
  (2-Naphthyl)methanol => 2-Naphthaldehyde. (2-Naphthyl)methanol + NAD+ <=> 2-Naphthaldehyde + NADH + H+ (R06927, EC 1.1.1.1). Catalysed by S-(hydroxymethyl)glutathione dehydrogenase / alcohol dehydrogenase: GJA_4575.
